One subsystem of 2020506.3 (emmamglass/ProbioticsAndWomensHealth), a genome-scale metabolic model of Tetzosporium hominis: 13 reactions and 15 genes.
The model file names no subsystems; reactions are grouped by the subsystem or pathway that their identifiers have in BiGG, VMH, KEGG or MetaCyc, so a group may be only a fragment of its pathway.
The model names genes by KEGG entries, such as psyh:D0S48_18025. These are probably homologs, not this organism's own genes.

1. Phosphoribosyladenosine Triphosphate:Pyrophosphate Phosphoribosyltransferase, EC 2.4.2.17
   ATP + PRPP → Phosphoribosyl-ATP + PPi + H+  (cytosol)
   Genes: psyh:D0S48_18025 or psyo:PB01_14775

2. Phosphoribosyl-Atp Pyrophosphatase, EC 3.6.1.31
   H2O + Phosphoribosyl-ATP → Phosphoribosyl-AMP + PPi + 2 H+  (cytosol)
   Genes: lyb:C3943_22345

3. 1-(5-phospho-D-ribosyl)-AMP 1,6-hydrolase, EC 3.5.4.19
   H2O + Phosphoribosyl-AMP ⇌ phosphoribosylformiminoaicar-phosphate  (cytosol)
   Genes: lyb:C3943_22345

4. 1-(5-Phosphoribosyl)-5-[(5-Phosphoribosylamino)Methylideneamino]Imidazole-4-Carboxamide Ketol-Isomerase, EC 5.3.1.16
   phosphoribosylformiminoaicar-phosphate ⇌ phosphoribulosylformimino-AICAR-phosphate  (cytosol)
   Genes: psyh:D0S48_18045

5. GLUTAMIDOTRANS-RXN, EC 2.4.2.-, 4.1.3.-, 4.3.2.10
   phosphoribulosylformimino-AICAR-phosphate + L-Glutamine → L-Glutamate + H+ + D-erythro-imidazol-glycerol-phosphate + AICAR  (cytosol)
   Genes: psyh:D0S48_03335 or psyh:D0S48_03330

6. 5-Amino-2-oxopentanoate:2-oxoglutarate aminotransferase, EC 2.6.1.9
   imidazole acetol-phosphate + L-Glutamate ⇌ L-histidinol-phosphate + 2-Oxoglutarate  (cytosol)
   Genes: psyh:D0S48_03645

7. HISTIDPHOS-RXN, EC 3.1.3.15
   H2O + L-histidinol-phosphate → L-Histidinol + Phosphate  (cytosol)
   Genes: bpip:BPP43_10630 or psyo:PB01_13190

8. Histidinol dehydrogenase, EC 1.1.1.23
   NAD + L-Histidinol ⇌ NADH + H+ + L-Histidinal  (cytosol)
   Genes: psyh:D0S48_18035

9. Histidinal dehydrogenase, EC 1.1.1.23
   L-Histidinal + H2O + NAD ⇌ L-Histidine + NADH + 2 H+  (cytosol)
   Genes: psyh:D0S48_18035

10. D-erythro-1-(Imidazol-4-yl)glycerol 3-phosphate hydro-lyase, EC 4.2.1.19
   D-erythro-imidazol-glycerol-phosphate → H2O + imidazole acetol-phosphate  (cytosol)
   Genes: phc:BBI08_00985

11. Imidazole acetaldehyde:NAD+ oxidoreductase, EC 1.2.1.3
   Imidazole acetaldehyde + H2O + NAD ⇌ 4-Imidazoleacetate + NADH + 2 H+  (cytosol)
   Genes: psyo:PB01_05270 or sld:T261_0279

12. 4-imidazolone-5-propanoate amidohydrolase, EC 3.5.2.7
   4-Imidazolone-5-propanoate + H2O → N-Formimino-L-glutamate  (cytosol)
   Genes: abi:Aboo_1291

13. N-Methylhistamine:Oxygen Oxidoreductase (Deaminating) (Copper-Containing), EC 1.4.3.4
   3-Methylhistamine + H2O + O2 → Methylimidazoleacetaldehyde + NH3 + H2O2  (cytosol)
   Genes: pib:BBD41_28780

Subsystem: Histidine metabolism